# Ascorbate and aldarate metabolism - Spirosoma foliorum
KEGG pathway sfol00053
Organism: Spirosoma foliorum (Prokaryotes > Bacteria > Bacteroidota > Spirosoma)
Projected from a reference pathway through KEGG orthologs, so not all of it need apply to this organism.
Class: Metabolism > Carbohydrate metabolism

UDP-GlcA/GalA biosynthesis, UDP-Glc => UDP-GlcA => UDP-GalA (module M00999, complete in this genome):
1. UDP-glucose => UDP-glucuronate. UDP-glucose + H2O + 2 NAD+ <=> UDP-glucuronate + 2 NADH + 2 H+ (R00286, EC 1.1.1.22). Catalysed by UDPglucose 6-dehydrogenase: H3H32_23505.
2. UDP-glucuronate <=> UDP-D-galacturonate (R01385, EC 5.1.3.6). Catalysed by UDP-glucuronate 4-epimerase: H3H32_03245.

Further reactions:
- beta-D-Glucuronoside => D-Glucuronate. H2O + beta-D-Glucuronoside <=> D-Glucuronate + Alcohol (R01478, EC 3.2.1.31). Catalysed by beta-glucuronidase: H3H32_30620.
- L-Gulonate <=> L-Gulono-1,4-lactone. L-Gulono-1,4-lactone + H2O <=> L-Gulonate (R02933, EC 3.1.1.17). Catalysed by gluconolactonase: H3H32_06840, H3H32_20660, H3H32_25385, H3H32_31170.
- L-Xylulose 5-phosphate => L-Ribulose 5-phosphate. L-Ribulose 5-phosphate <=> L-Xylulose 5-phosphate (R03244, EC 5.1.3.22). Catalysed by L-ribulose-5-phosphate 3-epimerase: H3H32_29990.
- L-Ribulose 5-phosphate <=> D-Xylulose 5-phosphate (R05850, EC 5.1.3.4). Catalysed by L-ribulose-5-phosphate 4-epimerase: H3H32_04990.
- myo-Inositol => D-Glucuronate. myo-Inositol + Oxygen <=> D-Glucuronate + H2O (R01184, EC 1.13.99.1). Catalysed by inositol oxygenase: H3H32_30745.
- L-Galactose => L-Galactono-1,4-lactone. L-Galactose + NAD+ <=> L-Galactono-1,4-lactone + NADH + H+ (R07675, EC 1.1.1.122). Catalysed by D-threo-aldose 1-dehydrogenase: H3H32_33775.
- D-Glucuronolactone <=> D-Glucarate. D-Glucuronolactone + NAD+ + 2 H2O <=> D-Glucarate + NADH + H+ (R02957, EC 1.2.1.3). Catalysed by aldehyde dehydrogenase (NAD+): H3H32_09595.
- D-Glucarate <=> 5-Dehydro-4-deoxy-D-glucarate. D-Glucarate <=> 5-Dehydro-4-deoxy-D-glucarate + H2O (R02752, EC 4.2.1.40). Catalysed by glucarate dehydratase: H3H32_06820.
- 2,5-Dioxopentanoate <=> 2-Oxoglutarate. 2,5-Dioxopentanoate + NADP+ + H2O <=> 2-Oxoglutarate + NADPH + H+ (R00264, EC 1.2.1.26, 1.2.1.3). Catalysed by aldehyde dehydrogenase (NAD+): H3H32_09595; 2,5-dioxopentanoate dehydrogenase: H3H32_20960.
- D-Glucarate <=> 2-Dehydro-3-deoxy-D-glucarate. D-Glucarate <=> 2-Dehydro-3-deoxy-D-glucarate + H2O (R08056, EC 4.2.1.40). Catalysed by glucarate dehydratase: H3H32_06820.
- 2-Dehydro-3-deoxy-L-arabinonate <=> 2,5-Dioxopentanoate. 2-Dehydro-3-deoxy-L-arabinonate <=> 2,5-Dioxopentanoate + H2O (R02278, EC 4.2.1.43). Catalysed by 2-keto-3-deoxy-L-arabinonate dehydratase: H3H32_14580.
- 2-Dehydro-3-deoxy-D-xylonate <=> 2,5-Dioxopentanoate. 2-Dehydro-3-deoxy-D-xylonate <=> 2,5-Dioxopentanoate + H2O (R09186, EC 4.2.1.141). Catalysed by 2-dehydro-3-deoxy-D-arabinonate dehydratase: H3H32_19005.
- L-Arabinonate <=> 2-Dehydro-3-deoxy-L-arabinonate. L-Arabinonate <=> 2-Dehydro-3-deoxy-L-arabinonate + H2O (R02522, EC 4.2.1.25). Catalysed by L-arabonate dehydrase: H3H32_09925.

Modules complete in this genome:
- UDP-GlcA/GalA biosynthesis, UDP-Glc => UDP-GlcA => UDP-GalA (M00999)
